Organism: Zea mays
Source: MapMan bin assignment (MapMan store resource 537)

Component OEC33/PsbO (2):
LOC100272890 LOC100191684

Component OEC23/PsbP (2):
LOC100273117, LOC107648855

Component OEC16/PsbQ (2):
- LOC103647735 (oxygen-evolving enhancer protein 3-1, chloroplastic-like)
- LOC542279 (oxygen-evolving enhancer protein 3-1, chloroplast)

MapMan bin: Photosynthesis > photophosphorylation > photosystem II > PS-II complex > oxygen-evolving center (OEC) extrinsic components
Identifier: 1.1.1.2.2
Parent bin: Photosynthesis > photophosphorylation > photosystem II > PS-II complex
Child terms with annotated genes: Photosynthesis > photophosphorylation > photosystem II > PS-II complex > oxygen-evolving center (OEC) extrinsic components > component OEC33/PsbO (2); Photosynthesis > photophosphorylation > photosystem II > PS-II complex > oxygen-evolving center (OEC) extrinsic components > component OEC23/PsbP (2); Photosynthesis > photophosphorylation > photosystem II > PS-II complex > oxygen-evolving center (OEC) extrinsic components > component OEC16/PsbQ (2)
